EMBL GEMs Acidothermus cellulolyticus 11B 11B ATCC 43068: Fatty Acid Metabolism
Organism: Acidothermus cellulolyticus 11B 11B ATCC 43068
9 reactions and 1 gene.
The model file names no subsystems; reactions are grouped by the subsystem or pathway that their identifiers have in BiGG, VMH, KEGG or MetaCyc, so a group may be only a fragment of its pathway.

- ATP + 8 CoA + 6 FAD + 7 H2O + Hexadecenoate (n-C16:1) + 7 NAD+ -> 8 Acetyl-CoA + AMP + 6 FADH2 + 7 H+ + 7 NADH + Diphosphate in the cytosol. FAO11, no gene assigned.
- ATP + 8 CoA + 7 FAD + 7 H2O + Hexadecanoate (n-C16:0) + 7 NAD+ -> 8 Acetyl-CoA + AMP + 7 FADH2 + 7 H+ + 7 NADH + Diphosphate in the cytosol. Fatty acid oxidation (n-C16:0), no gene assigned.
- ATP + 9 CoA + 8 FAD + 8 H2O + 8 NAD+ + Octadecanoate (n-C18:0) -> 9 Acetyl-CoA + AMP + 8 FADH2 + 8 H+ + 8 NADH + Diphosphate in the cytosol. Fatty acid oxidation (octadecanoate), no gene assigned.
- 3 H+ + Malonyl-CoA + 2 NADPH + Octanoate (n-C8:0) -> CO2 + CoA + Decanoate (n-C10:0) + H2O + 2 NADP+ in the cytosol. Fatty acid synthase  n C100 (EC 2.3.1.85), no gene assigned.
- Decanoate (n-C10:0) + 3 H+ + Malonyl-CoA + 2 NADPH -> CO2 + CoA + Dodecanoate (n-C12:0) + H2O + 2 NADP+ in the cytosol. Fatty acid synthase  n C120 (EC 2.3.1.85), no gene assigned.
- Dodecanoate (n-C12:0) + 3 H+ + Malonyl-CoA + 2 NADPH -> CO2 + CoA + H2O + 2 NADP+ + Tetradecanoate (n-C14:0) in the cytosol. Fatty acid synthase  n C140 (EC 2.3.1.85), encoded by WP_083760494.1.
- 4 H+ + Hexadecanoate (n-C16:0) + Malonyl-CoA + 3 NADPH + O2 -> CO2 + CoA + 3 H2O + 3 NADP+ + Octadecenoate (n-C18:1) in the cytosol. Fatty acid synthase  n C181, no gene assigned.
- 3 H+ + Malonyl-CoA + 2 NADPH + Octadecanoate (n-C18:0) -> CO2 + CoA + H2O + 2 NADP+ + Arachidic acid in the cytosol. FAS200, no gene assigned.
- H2O + Phosphatidyl 1D myo inositol -> 1,2-Diacyl-sn-glycerol (dihexadecanoyl, n-C16:0) + H+ + 1D-myo-Inositol 1-phosphate in the cytosol. PLCD, no gene assigned.